Organism: Legionella septentrionalis. Proteins placed by automatic annotation (unreviewed entries).

Member: anhydro-N-acetylmuramic acid kinase (EC 2.7.1.170). Genes: anmK (EKM59_09295, A0A3S0WQW6)
  1,6-anhydro-N-acetyl-beta-muramate + ATP + H2O = N-acetyl-D-muramate 6-phosphate + ADP + H(+) [RHEA:24952]

Pathway: peptidoglycan recycling (cell wall biogenesis) in Legionella septentrionalis.
